AGORA2 Eggerthella lenta 22C: Methionine and cysteine metabolism
Organism: Eggerthella lenta 22C
14 reactions and 32 genes.

1. Adenosylhomocysteinase, EC 3.3.1.1
   S-Adenosyl-L-homocysteine + Water ⇌ Adenosine + L-homocysteine  (cytosol)
   Genes: Eggerthella_lenta_22C.CDS.1908_CDS or Eggerthella_lenta_22C.CDS.1908 or Eggerthella_lenta_22C.CDS.858_CDS or Eggerthella_lenta_22C.CDS.1326_CDS or Eggerthella_lenta_22C.CDS.1326 or Eggerthella_lenta_22C.CDS.858
   MetaNetX MNXR578

2. O-Acetyl-L-homoserine acetate-lyase, EC 2.5.1.49
   O-Acetyl-L-homoserine + Reduced thioredoxin + thiosulfate(2-) ⇌ Acetate + proton + L-homocysteine + Sulfite + Oxidized thioredoxin  (cytosol)
   Genes: Eggerthella_lenta_22C.CDS.1487_CDS or Eggerthella_lenta_22C.CDS.1487
   MetaNetX MNXR93985

3. cysteine synthase (Thiosulfate), EC 2.5.1.47
   O-Acetyl-L-serine + Reduced thioredoxin + thiosulfate(2-) ⇌ Acetate + L-cysteine + proton + Sulfite + Oxidized thioredoxin  (cytosol)
   Genes: Eggerthella_lenta_22C.CDS.1907_CDS or Eggerthella_lenta_22C.CDS.1190_CDS or Eggerthella_lenta_22C.CDS.1907 or Eggerthella_lenta_22C.CDS.1190
   MetaNetX MNXR82091

4. 3-sulfolactate bisulfite-lyase
   3-Sulfolactate ⇌ proton + Pyruvate + Sulfite  (cytosol)
   Genes: Eggerthella_lenta_22C.CDS.116_CDS or Eggerthella_lenta_22C.CDS.116

5. homoserine O-trans-acetylase, EC 2.3.1.31
   Acetyl-CoA + L-homoserine ⇌ O-Acetyl-L-homoserine + Coenzyme A  (cytosol)
   Genes: Eggerthella_lenta_22C.CDS.1150 or Eggerthella_lenta_22C.CDS.2474_CDS or Eggerthella_lenta_22C.CDS.2474 or Eggerthella_lenta_22C.CDS.1150_CDS
   MetaNetX MNXR3046

6. O-acetylhomoserine (thiol)-lyase, EC 2.5.1.49
   O-Acetyl-L-homoserine + Hydrogen sulfide → Acetate + proton + L-homocysteine  (cytosol)
   Genes: Eggerthella_lenta_22C.CDS.1487_CDS or Eggerthella_lenta_22C.CDS.1487
   MetaNetX MNXR30666

7. homoserine O-succinyltransferase, EC 2.3.1.46
   L-homoserine + Succinyl-CoA → Coenzyme A + O-Succinyl-L-homoserine  (cytosol)
   Genes: Eggerthella_lenta_22C.CDS.1485_CDS or Eggerthella_lenta_22C.CDS.1485
   MetaNetX MNXR3051

8. O-succinylhomoserine lyase (H2S), irreversible, EC 4.2.99.9
   Hydrogen sulfide + O-Succinyl-L-homoserine → proton + L-homocysteine + Succinate  (cytosol)
   Genes: Eggerthella_lenta_22C.CDS.1487_CDS or Eggerthella_lenta_22C.CDS.1487
   MetaNetX MNXR32404

9. 3-Mercaptolactate:NAD+ Oxidoreductase, EC 1.1.1.27
   3-Mercaptolactate + Nicotinamide adenine dinucleotide ⇌ proton + 3-mercaptopyruvate + Nicotinamide adenine dinucleotide - reduced  (cytosol)
   Genes: Eggerthella_lenta_22C.CDS.1217_CDS or Eggerthella_lenta_22C.CDS.1217
   MetaNetX MNXR69411

10. Methionine Adenosyltransferase, EC 2.5.1.6
   ATP + Water + L-methionine → S-Adenosyl-L-methionine + hydrogenphosphate + Diphosphate  (cytosol)
   Genes: Eggerthella_lenta_22C.CDS.1906_CDS or Eggerthella_lenta_22C.CDS.1906 or Eggerthella_lenta_22C.CDS.971_CDS or Eggerthella_lenta_22C.CDS.971
   Rhea 21083; KEGG R00177; MetaNetX MNXR101407

11. S-adenosyl-L-methionine:S-adenosyl-L-methionine 3-amino-3-carboxypropyltransferase
   3 S-Adenosyl-L-methionine ⇌ 3 5-Methylthioadenosine + 4 proton + Nicotianamine  (cytosol)
   Genes: Eggerthella_lenta_22C.CDS.1190_CDS or Eggerthella_lenta_22C.CDS.1907_CDS or Eggerthella_lenta_22C.CDS.1190 or Eggerthella_lenta_22C.CDS.1907

12. Serine acetyltransferase (EC 2.3.1.30)
   Acetyl-CoA + L-serine → O-Acetyl-L-serine + Coenzyme A  (cytosol)
   Genes: Eggerthella_lenta_22C.CDS.1065_CDS or Eggerthella_lenta_22C.CDS.94 or Eggerthella_lenta_22C.CDS.1065 or Eggerthella_lenta_22C.CDS.94_CDS
   MetaNetX MNXR4808

13. cysteine synthase, EC 2.5.1.47
   O-Acetyl-L-serine + Hydrogen sulfide → Acetate + L-cysteine + proton  (cytosol)
   Genes: Eggerthella_lenta_22C.CDS.1907_CDS or Eggerthella_lenta_22C.CDS.1190_CDS or Eggerthella_lenta_22C.CDS.1907 or Eggerthella_lenta_22C.CDS.1190
   MetaNetX MNXR30965

14. L-Serine Ammonia-Lyase Ec:4.3.1.17
   L-serine → Ammonium + Pyruvate  (cytosol)
   Genes: unknown gene and (Eggerthella_lenta_22C.CDS.802 or Eggerthella_lenta_22C.CDS.802_CDS)
   MetaNetX MNXR84190

Genes: Eggerthella_lenta_22C.CDS.1908_CDS, Eggerthella_lenta_22C.CDS.1908, Eggerthella_lenta_22C.CDS.858_CDS, Eggerthella_lenta_22C.CDS.1326_CDS, Eggerthella_lenta_22C.CDS.1326, Eggerthella_lenta_22C.CDS.858, Eggerthella_lenta_22C.CDS.1487_CDS, Eggerthella_lenta_22C.CDS.1487, Eggerthella_lenta_22C.CDS.1190_CDS, Eggerthella_lenta_22C.CDS.1907_CDS, Eggerthella_lenta_22C.CDS.1190, Eggerthella_lenta_22C.CDS.1907, Eggerthella_lenta_22C.CDS.1150, Eggerthella_lenta_22C.CDS.2474_CDS, Eggerthella_lenta_22C.CDS.2474, Eggerthella_lenta_22C.CDS.1150_CDS, Eggerthella_lenta_22C.CDS.1485_CDS, Eggerthella_lenta_22C.CDS.1485, Eggerthella_lenta_22C.CDS.1217_CDS, Eggerthella_lenta_22C.CDS.1217, Eggerthella_lenta_22C.CDS.1906_CDS, Eggerthella_lenta_22C.CDS.1906, Eggerthella_lenta_22C.CDS.971_CDS, Eggerthella_lenta_22C.CDS.971, Eggerthella_lenta_22C.CDS.1065_CDS, Eggerthella_lenta_22C.CDS.94, Eggerthella_lenta_22C.CDS.1065, Eggerthella_lenta_22C.CDS.94_CDS, Eggerthella_lenta_22C.CDS.116_CDS, Eggerthella_lenta_22C.CDS.116, Eggerthella_lenta_22C.CDS.802, Eggerthella_lenta_22C.CDS.802_CDS